Organism: Stygiolobus azoricus. Proteins placed by automatic annotation (unreviewed entries).

Sub-pathway: 5-aminolevulinate from L-glutamyl-tRNA(Glu)
Step 1 of 2: glutamyl-tRNA reductase (EC 1.2.1.70). Genes: hemA (D1868_00850, A0A650CLX1)
  (S)-4-amino-5-oxopentanoate + tRNA(Glu) + NADP(+) = L-glutamyl-tRNA(Glu) + NADPH + H(+) [RHEA:12344]
Step 2 of 2: glutamate-1-semialdehyde 2,1-aminomutase (EC 5.4.3.8). Genes: hemL (D1868_00860, A0A650CMF9)
  (S)-4-amino-5-oxopentanoate = 5-aminolevulinate [RHEA:14265]

Sub-pathway: coproporphyrinogen-III from 5-aminolevulinate
Step 1 of 4: porphobilinogen synthase (EC 4.2.1.24). Genes: hemB (D1868_00855, A0A650CLG0)
  2 5-aminolevulinate = porphobilinogen + 2 H2O + H(+) [RHEA:24064]

Pathway: protoporphyrin-IX biosynthesis (porphyrin-containing compound metabolism) in Stygiolobus azoricus.
